Organism: Atopomonas hussainii. Proteins placed by automatic annotation (unreviewed entries).

Sub-pathway: L-glutamate from L-proline
Step 2 of 2: L-glutamate gamma-semialdehyde dehydrogenase (EC 1.2.1.88); proline dehydrogenase (EC 1.5.5.2). Genes: SAMN05216214_11919 (A0A1H7SHL3)
  L-glutamate 5-semialdehyde + NAD(+) + H2O = L-glutamate + NADH + 2 H(+) [RHEA:30235]
  L-proline + a quinone = (S)-1-pyrroline-5-carboxylate + a quinol + H(+) [RHEA:23784]

Pathway: L-proline degradation into L-glutamate (amino-acid degradation) in Atopomonas hussainii.
